Organism: Microvirga lotononidis. Proteins placed by automatic annotation (unreviewed entries).

Sub-pathway: 2-dehydro-3-deoxy-D-gluconate from pectin
Step 4 of 5: 5-dehydro-4-deoxy-D-glucuronate isomerase (EC 5.3.1.17). Genes: kduI (MicloDRAFT_00046830, I4YVW3)
  5-dehydro-4-deoxy-D-glucuronate = 3-deoxy-D-glycero-2,5-hexodiulosonate [RHEA:23896]

Pathway: pectin degradation (glycan metabolism) in Microvirga lotononidis.
